One subsystem of EMBL GEMs Pseudomonas psychrotolerans PRS08 11306, a genome-scale metabolic model of Pseudomonas psychrotolerans PRS08 11306: 3 reactions and 5 genes.
The model file names no subsystems; reactions are grouped by the subsystem or pathway that their identifiers have in BiGG, VMH, KEGG or MetaCyc, so a group may be only a fragment of its pathway.

- H2O + Acetamide -> Acetate + Ammonium in the cytosol. Amidase (EC 3.5.1.4), encoded by WP_074527817.1.
- Choline + NAD+ -> Betaine aldehyde + H+ + NADH in the cytosol. Choline dehydrogenase (EC 1.1.1.1), encoded by WP_074528507.1 or WP_074528923.1 or WP_074529491.1.
- D-Alanine + H2O + O2 -> Hydrogen peroxide + Ammonium + Pyruvate in the cytosol. D amino acid oxidase (EC 1.4.3.3), encoded by WP_074528532.1.

Subsystem: Other Amino Acid Metabolism